UMP biosynthesis via de novo pathway in Corallococcus coralloides DSM 2259

Class: Pyrimidine metabolism. Proteins placed by automatic annotation (unreviewed entries).

Sub-pathway: (S)-dihydroorotate from bicarbonate
Step 1 of 3: carbamoyl-phosphate synthase (glutamine-hydrolyzing) (EC 6.3.5.5); glutaminase (EC 3.5.1.2). Genes: carA (COCOR_04530, H8MGQ3)
  hydrogencarbonate + L-glutamine + 2 ATP + H2O = carbamoyl phosphate + L-glutamate + 2 ADP + phosphate + 2 H(+) [RHEA:18633]
  L-glutamine + H2O = L-glutamate + NH4(+) [RHEA:15889]
Step 1 of 3: carbamoyl-phosphate synthase (glutamine-hydrolyzing) (EC 6.3.5.5); carbamoyl-phosphate synthase (ammonia) (EC 6.3.4.16). Genes: carB (COCOR_03257, H8MGJ5)
  hydrogencarbonate + L-glutamine + 2 ATP + H2O = carbamoyl phosphate + L-glutamate + 2 ADP + phosphate + 2 H(+) [RHEA:18633]
  hydrogencarbonate + NH4(+) + 2 ATP = carbamoyl phosphate + 2 ADP + phosphate + 2 H(+) [RHEA:18029]
Step 2 of 3: aspartate carbamoyltransferase (EC 2.1.3.2). Genes: pyrB (COCOR_04532, H8MGQ5)
  carbamoyl phosphate + L-aspartate = N-carbamoyl-L-aspartate + phosphate + H(+) [RHEA:20013]
Step 3 of 3: dihydroorotase (EC 3.5.2.3). Genes: pyrC (COCOR_04531, H8MGQ4)
  (S)-dihydroorotate + H2O = N-carbamoyl-L-aspartate + H(+) [RHEA:24296]

Sub-pathway: orotate from (S)-dihydroorotate (quinone route)
Step 1 of 1: dihydroorotate dehydrogenase (quinone) (EC 1.3.5.2). Genes: pyrD (COCOR_05021, H8MPY8)
  (S)-dihydroorotate + a quinone = orotate + a quinol [RHEA:30187]

Sub-pathway: UMP from orotate
Step 1 of 2: orotate phosphoribosyltransferase (EC 2.4.2.10). Genes: pyrE (COCOR_04837, H8MM56)
  orotidine 5'-phosphate + diphosphate = orotate + 5-phospho-alpha-D-ribose 1-diphosphate [RHEA:10380]
Step 2 of 2: orotidine-5'-phosphate decarboxylase (EC 4.1.1.23). Genes: pyrF (COCOR_06455, H8MT08)
  orotidine 5'-phosphate + H(+) = UMP + CO2 [RHEA:11596]
